Protoheme biosynthesis in Vibrio chagasii

Class: Porphyrin-containing compound metabolism. Proteins placed by automatic annotation (unreviewed entries).

Sub-pathway: protoheme from protoporphyrin-IX
Step 1 of 1: protoporphyrin ferrochelatase (EC 4.98.1.1); coproporphyrin ferrochelatase (EC 4.99.1.9). Genes: hemH (BTO10_17775, A0A2S7VGF5)
  heme b + 2 H(+) = protoporphyrin IX + Fe(2+) [RHEA:22584]
  Fe-coproporphyrin III + 2 H(+) = coproporphyrin III + Fe(2+) [RHEA:49572]

Not placed at a step:
Other members. Genes: BTO10_22715 (A0A2S7V0V3)
